Biotin metabolism - Methylomarinovum tepidoasis
KEGG pathway meiy00780
Organism: Methylomarinovum tepidoasis (Prokaryotes > Bacteria > other Gammaproteobacteria > Methylomarinovum)
Projected from a reference pathway through KEGG orthologs, so not all of it need apply to this organism.
Only part of this genome's gene assignments is listed here.
Class: Metabolism > Metabolism of cofactors and vitamins

Pimeloyl-ACP biosynthesis, BioC-BioH pathway, malonyl-ACP => pimeloyl-ACP (module M00572, complete in this genome)
(1) Malonyl-[acyl-carrier protein] => Malonyl-[acp] methyl ester. S-Adenosyl-L-methionine + Malonyl-[acyl-carrier protein] <=> S-Adenosyl-L-homocysteine + Malonyl-[acp] methyl ester (R09543, EC 2.1.1.197). Catalysed by malonyl-CoA O-methyltransferase: MIN45_P1693.
(2) Malonyl-[acp] methyl ester => 3-Ketoglutaryl-[acp] methyl ester. Malonyl-[acp] methyl ester + Malonyl-[acyl-carrier protein] <=> 3-Ketoglutaryl-[acp] methyl ester + CO2 + Acyl-carrier protein (R10115, EC 2.3.1.179, 2.3.1.41). Catalysed by 3-oxoacyl-[acyl-carrier-protein] synthase I: MIN45_P1745, MIN45_P2260; 3-oxoacyl-[acyl-carrier-protein] synthase II: MIN45_P0153, MIN45_P2245.
(3) 3-Ketoglutaryl-[acp] methyl ester => 3-Hydroxyglutaryl-[acp] methyl ester. 3-Ketoglutaryl-[acp] methyl ester + NADPH + H+ <=> 3-Hydroxyglutaryl-[acp] methyl ester + NADP+ (R10116, EC 1.1.1.100). Catalysed by 3-oxoacyl-[acyl-carrier protein] reductase: MIN45_P0155, MIN45_P2246.
(4) 3-Hydroxyglutaryl-[acp] methyl ester => Enoylglutaryl-[acp] methyl ester. 3-Hydroxyglutaryl-[acp] methyl ester <=> Enoylglutaryl-[acp] methyl ester + H2O (R10117, EC 4.2.1.59). Catalysed by 3-hydroxyacyl-[acyl-carrier-protein] dehydratase: MIN45_P0224.
(5) Enoylglutaryl-[acp] methyl ester => Glutaryl-[acp] methyl ester. Enoylglutaryl-[acp] methyl ester + NADPH + H+ <=> Glutaryl-[acp] methyl ester + NADP+ (R10118, EC 1.3.1.10). Catalysed by enoyl-[acyl-carrier protein] reductase I: MIN45_P0519.
(6) Glutaryl-[acp] methyl ester => 3-Ketopimeloyl-[acp] methyl ester. Glutaryl-[acp] methyl ester + Malonyl-[acyl-carrier protein] <=> 3-Ketopimeloyl-[acp] methyl ester + CO2 + Acyl-carrier protein (R10119, EC 2.3.1.179, 2.3.1.41). Catalysed by 3-oxoacyl-[acyl-carrier-protein] synthase I: MIN45_P1745, MIN45_P2260; 3-oxoacyl-[acyl-carrier-protein] synthase II: MIN45_P0153, MIN45_P2245.
(7) 3-Ketopimeloyl-[acp] methyl ester => 3-Hydroxypimeloyl-[acp] methyl ester. 3-Ketopimeloyl-[acp] methyl ester + NADPH + H+ <=> 3-Hydroxypimeloyl-[acp] methyl ester + NADP+ (R10120, EC 1.1.1.100). Catalysed by 3-oxoacyl-[acyl-carrier protein] reductase: MIN45_P0155, MIN45_P2246.
(8) 3-Hydroxypimeloyl-[acp] methyl ester => Enoylpimeloyl-[acp] methyl ester. 3-Hydroxypimeloyl-[acp] methyl ester <=> Enoylpimeloyl-[acp] methyl ester + H2O (R10121, EC 4.2.1.59). Catalysed by 3-hydroxyacyl-[acyl-carrier-protein] dehydratase: MIN45_P0224.
(9) Enoylpimeloyl-[acp] methyl ester => Pimeloyl-[acyl-carrier protein] methyl ester. Enoylpimeloyl-[acp] methyl ester + NADPH + H+ <=> Pimeloyl-[acyl-carrier protein] methyl ester + NADP+ (R10122, EC 1.3.1.10). Catalysed by enoyl-[acyl-carrier protein] reductase I: MIN45_P0519.
(10) Pimeloyl-[acyl-carrier protein] methyl ester => Pimeloyl-[acyl-carrier protein]. Pimeloyl-[acyl-carrier protein] methyl ester + H2O <=> Pimeloyl-[acyl-carrier protein] + Methanol (R09725, EC 3.1.1.85). Catalysed by pimeloyl-[acyl-carrier protein] methyl ester esterase: MIN45_P1692.

Biotin biosynthesis, pimeloyl-ACP/CoA => biotin (module M00123, complete in this genome)
(1) Pimeloyl-[acyl-carrier protein] => 8-Amino-7-oxononanoate. Pimeloyl-[acyl-carrier protein] + L-Alanine <=> 8-Amino-7-oxononanoate + Acyl-carrier protein + CO2 (R10124, EC 2.3.1.47). Catalysed by 8-amino-7-oxononanoate synthase: MIN45_P1462, MIN45_P1691.
(2) New starting compound: Pimeloyl-CoA => 8-Amino-7-oxononanoate. Pimeloyl-CoA + L-Alanine <=> 8-Amino-7-oxononanoate + CoA + CO2 (R03210, EC 2.3.1.47). Catalysed by 8-amino-7-oxononanoate synthase: MIN45_P1462, MIN45_P1691.
(3) 8-Amino-7-oxononanoate => 7,8-Diaminononanoate. S-Adenosyl-L-methionine + 8-Amino-7-oxononanoate <=> S-Adenosyl-4-methylthio-2-oxobutanoate + 7,8-Diaminononanoate (R03231, EC 2.6.1.62). Catalysed by adenosylmethionine---8-amino-7-oxononanoate aminotransferase: MIN45_P1396.
(4) 7,8-Diaminononanoate => Dethiobiotin. ATP + 7,8-Diaminononanoate + CO2 <=> ADP + Orthophosphate + Dethiobiotin (R03182, EC 6.3.3.3). Catalysed by dethiobiotin synthetase: MIN45_P0237.
(5) Dethiobiotin => Biotin. Dethiobiotin + Sulfur donor + 2 S-Adenosyl-L-methionine + 2 e- + 2 H+ <=> Biotin + 2 L-Methionine + 2 5'-Deoxyadenosine (R01078, EC 2.8.1.6). Catalysed by biotin synthase: MIN45_P1690.

Further reactions
* 8-Amino-7-(carboxyamino)nonanoate => Dethiobiotin. 8-Amino-7-(carboxyamino)nonanoate + ATP <=> Dethiobiotin + ADP + Orthophosphate (R12934, EC 6.3.3.3). Catalysed by dethiobiotin synthetase: MIN45_P0237.
* Biotin => Biotinyl-5'-AMP. ATP + Biotin <=> Diphosphate + Biotinyl-5'-AMP (R01074, EC 6.3.4.15). Catalysed by BirA family transcriptional regulator, biotin operon repressor / biotin---[acetyl-CoA-carboxylase] ligase: MIN45_P2321.
* Biotinyl-5'-AMP => Holo-[carboxylase]. Biotinyl-5'-AMP + Apo-[carboxylase] <=> AMP + Holo-[carboxylase] (R05145, EC 6.3.4.15). Catalysed by BirA family transcriptional regulator, biotin operon repressor / biotin---[acetyl-CoA-carboxylase] ligase: MIN45_P2321.

Modules complete in this genome
* Biotin biosynthesis, pimeloyl-ACP/CoA => biotin (M00123)
* Pimeloyl-ACP biosynthesis, BioC-BioH pathway, malonyl-ACP => pimeloyl-ACP (M00572)
